One subsystem of AGORA2 Paenibacillus senegalensis JC66, a genome-scale metabolic model of Paenibacillus senegalensis JC66, version 2.01: 5 reactions and 10 genes.
Reactions are grouped by the subsystem they have in other AGORA2 strains.

1. (5-Glutamyl)-peptide:amino-acid 5-glutamyltransferase, EC 2.3.2.2
   L-3-Cyanoalanine + L-glutamate + H+ <-> gamma-Glutamyl-beta-cyanoalanine + H2O  (cytoplasm)
   Genes: PSHG_RS17945 or PSHG_RS29305 or PSHG_RS27200

2. (5-Glutamyl)-peptide:amino-acid 5-glutamyltransferase, EC 2.3.2.2
   L-3-Cyanoalanine + L-glutamate + 2 H+ -> gamma-Glutamyl-3-aminopropiononitrile + CO2 + H2O  (cytoplasm)
   Genes: PSHG_RS17945 or PSHG_RS29305 or PSHG_RS27200

3. Alanyl Aminopeptidase (Cys-Gly), EC 3.4.11.1, 3.4.11.2, 3.4.11.23, 3.4.13.-, 3.4.13.18
   L-cysteinylglycine + H2O -> L-cysteine + Glycine  (cytoplasm)
   Genes: PSHG_RS01250 or PSHG_RS25305 or PSHG_RS21195 or PSHG_RS02755 or PSHG_RS07645 or PSHG_RS14725

4. Gamma-glutamyltransferase, EC 2.3.2.2
   L-cysteinylglycine + L-glutamate -> Reduced glutathione + H2O  (cytoplasm)
   Genes: PSHG_RS27200 or PSHG_RS17945 or PSHG_RS29305

5. Glutathione Peroxidase, EC 1.11.1.9
   2 Reduced glutathione + Hydrogen peroxide -> Oxidized glutathione + 2 H2O  (cytoplasm)
   Genes: PSHG_RS13175

Subsystem: Glutathione metabolism